Organism: Panax notoginseng. Proteins placed by automatic annotation (unreviewed entries).

Sub-pathway: isopentenyl diphosphate from (R)-mevalonate
Step 1 of 3: mevalonate kinase (EC 2.7.1.36). Genes: MVK (I6UXL1)
  (R)-mevalonate + ATP = (R)-5-phosphomevalonate + ADP + H(+) [RHEA:17065]

Not placed at a step:
Other members. Genes: A0A076V5N5

Pathway: isopentenyl diphosphate biosynthesis via mevalonate pathway (isoprenoid biosynthesis) in Panax notoginseng.
